Type V secretion system in Granulicella tundricola MP5ACTX9

Genome GCF_000178975.2 (Acidobacteriota); 1 of 4 orthologous groups present.

- TamB, Autotransporter translocation and assembly protein TamB (COG2911): ACIX9_RS13175 (WP_013580981.1, 1496 aa)
Not found in this genome: FhaC (COG2831), Hia (COG5295), EstA (COG5571)
